Histidine biosynthesis I

Organism: Avena sativa
Source: Plant Reactome R-ASA-1119509; GO: L-histidine biosynthetic process (GO:0000105)

Inferred computationally, by protein orthology, from the curated rice pathway; names of forms and residue numbers follow that pathway's proteins.

Part of: Amino acid biosynthesis

Steps in order:

Step 1: ATP phosphoribosyltransferase
Inputs: PRPP + ATP
Outputs: phosphoribosyl-ATP + PPi
Takes place in: plastid stroma
Enzyme or catalyst: Homologues of ATP phosphoribosyltransferase (LOC_OS03G04169.1), ATP phosphoribosyltransferase activity (EC 2.4.2.17)
Where:
  PRPP = 5-O-phosphono-alpha-D-ribofuranosyl diphosphate
  phosphoribosyl-ATP = 1-(5-phospho-D-ribosyl)-ATP
  Homologues of ATP phosphoribosyltransferase (LOC_OS03G04169.1) = any of AVESA.00001b.r3.1Dg0003433, AVESA.00001b.r3.4Ag0002452, AVESA.00001b.r3.4Cg0001064
Next: step 2

Step 2: Phosphoribosyl-ATP pyrophosphatase
Inputs: phosphoribosyl-ATP + H2O
Outputs: PPi + phosphoribosyl-AMP
Takes place in: plastid stroma
Enzyme or catalyst: Homologues of phosphoribosyl-ATP pyrophosphohydrolase (LOC_OS01G16940.1), phosphoribosyl-ATP diphosphatase activity (EC 3.6.1.31)
Where:
  phosphoribosyl-AMP = 1-(5-phospho-beta-D-ribosyl)-5'-AMP
  Homologues of phosphoribosyl-ATP pyrophosphohydrolase (LOC_OS01G16940.1) = any of AVESA.00001b.r3.3Cg0001670, AVESA.00001b.r3.3Ag0001111, AVESA.00001b.r3.3Dg0000683
Next: step 3

Step 3: Phosphoribosyl-AMP cyclohydrolase
Inputs: phosphoribosyl-AMP + H2O
Outputs: phosphoribosylformiminoAICAR-phosphate
Takes place in: plastid stroma
Enzyme or catalyst: Homologues of phosphoribosyl-ATP pyrophosphohydrolase (LOC_OS01G16940.1), phosphoribosyl-AMP cyclohydrolase activity (EC 3.5.4.19)
Where:
  phosphoribosylformiminoAICAR-phosphate = 1-(5-phospho-beta-D-ribosyl)-5-[(5-phospho-beta-D-ribosylamino)methylideneamino]imidazole-4-carboxamide
Next: step 4

Step 4: N-(5'-phospho-D-ribosylformimino)-5-amino-1-(5''-phosphoribosyl)-4- imidazole carboxamide isomerase
Inputs: phosphoribosylformiminoAICAR-phosphate
Outputs: phosphoribulosylformimino-AICAR-P
Takes place in: plastid stroma
Enzyme or catalyst: Homologues of 1-(5-phosphoribosyl)-5-((5-phosphoribosylamino)methylideneamino)imidazole-4-carboxamide isomerase (LOC_OS05G33260.1), 1-(5-phosphoribosyl)-5-[(5-phosphoribosylamino)methylideneamino]imidazole-4-carboxamide isomerase activity (EC 5.3.1.16)
Where:
  phosphoribulosylformimino-AICAR-P = 5-[(5-phospho-1-deoxy-D-ribulos-1-ylimino)methylamino]-1-(5-phospho-beta-D-ribosyl)imidazole-4-carboxamide
  Homologues of 1-(5-phosphoribosyl)-5-((5-phosphoribosylamino)methylideneamino)imidazole-4-carboxamide isomerase (LOC_OS05G33260.1) = any of AVESA.00001b.r3.1Dg0001183, AVESA.00001b.r3.1Ag0002693, AVESA.00001b.r3.1Ag0001182
Next: step 5

Step 5: Imidazoleglycerol phosphate synthase
Inputs: phosphoribulosylformimino-AICAR-P + L-Gln
Outputs: D-erythro-imidazole-glycerol-phosphate + L-Glu + AICAR
Takes place in: plastid stroma
Enzyme or catalyst: Homologues of 1-(5-phosphoribosyl)-5-((5-phosphoribosylamino)methylideneamino)imidazole-4-carboxamide isomerase (LOC_OS05G33260.1), pentosyltransferase activity (EC 2.4.2)
Where:
  L-Gln = L-glutamine zwitterion
  D-erythro-imidazole-glycerol-phosphate = D-erythro-1-(imidazol-4-yl)glycerol 3-phosphate
  L-Glu = L-glutamate(1-)
  AICAR = 5-amino-1-(5-phospho-D-ribosyl)imidazole-4-carboxamide(2-)
Next: step 6

Step 6: Imidazoleglycerol-phosphate dehydratase
Inputs: D-erythro-imidazole-glycerol-phosphate
Outputs: imidazole acetol-phosphate + H2O
Takes place in: plastid stroma
Enzyme or catalyst: Homologues of imidazoleglycerol-phosphate dehydratase (LOC_OS04G52710.1), imidazoleglycerol-phosphate dehydratase activity (EC 4.2.1.19)
Where:
  imidazole acetol-phosphate = 3-(imidazol-4-yl)-2-oxopropyl dihydrogen phosphate
  Homologues of imidazoleglycerol-phosphate dehydratase (LOC_OS04G52710.1) = any of AVESA.00001b.r3.2Dg0002015, AVESA.00001b.r3.2Ag0002091, AVESA.00001b.r3.5Ag0000322, AVESA.00001b.r3.2Cg0002784, AVESA.00001b.r3.4Cg0003489, AVESA.00001b.r3.1Dg0002836
Next: step 7

Step 7: Histidinol-phosphate aminotransferase
Inputs: imidazole acetol-phosphate + L-Glu
Outputs: L-histidinol-phosphate + 2OG
Takes place in: plastid stroma
Enzyme or catalyst: Homologues of histidinol-phosphate transferase (LOC_OS02G47940.1), L-histidinol-phosphate:2-oxoglutarate transaminase activity (EC 2.6.1.9)
Where:
  2OG = 2-oxoglutarate(2-)
  Homologues of histidinol-phosphate transferase (LOC_OS02G47940.1) = any of AVESA.00001b.r3.6Ag0001065, AVESA.00001b.r3.6Dg0000755, AVESA.00001b.r3.6Cg0003038
Next: step 8

Step 8: Histidinol-phosphatase
Inputs: L-histidinol-phosphate + H2O
Outputs: L-histidinol + Pi
Takes place in: plastid stroma
Enzyme or catalyst: Homologues of inositol-phosphate phosphatase (LOC_OS07G09330.1), histidinol-phosphatase activity (EC 3.1.3.15)
Where:
  Homologues of inositol-phosphate phosphatase (LOC_OS07G09330.1) = any of AVESA.00001b.r3.3Dg0000604, AVESA.00001b.r3.3Cg0001733, AVESA.00001b.r3.3Ag0001048
Next: step 9

Step 9: Histidinol dehydrogenase
Inputs: L-histidinol + NAD+
Outputs: NADH + L-histidinal
Takes place in: plastid stroma
Enzyme or catalyst: Homologues of histidinol dehydrogenase (LOC_OS01G13190.1), histidinol dehydrogenase activity (EC 1.1.1.23)
Where:
  Homologues of histidinol dehydrogenase (LOC_OS01G13190.1) = any of AVESA.00001b.r3.2Ag0001048, AVESA.00001b.r3.2Cg0001776, AVESA.00001b.r3.2Dg0003614
Next: step 10

Step 10: Histidinol dehydrogenase
Inputs: NAD+ [plastid stroma] + H2O [plastid stroma] + L-histidinal [plastid stroma]
Outputs: L-His [cytosol] + NADH [plastid stroma]
Enzyme or catalyst: Homologues of histidinol dehydrogenase (LOC_OS01G13190.1) [plastid stroma], histidinol dehydrogenase activity (EC 1.1.1.23)
Where:
  L-His = L-histidine zwitterion

Participating genes (24): AVESA.00001b.r3.1Ag0001182, AVESA.00001b.r3.1Ag0002693, AVESA.00001b.r3.1Dg0001183, AVESA.00001b.r3.1Dg0002836, AVESA.00001b.r3.1Dg0003433, AVESA.00001b.r3.2Ag0001048, AVESA.00001b.r3.2Ag0002091, AVESA.00001b.r3.2Cg0001776, AVESA.00001b.r3.2Cg0002784, AVESA.00001b.r3.2Dg0002015, AVESA.00001b.r3.2Dg0003614, AVESA.00001b.r3.3Ag0001048, AVESA.00001b.r3.3Ag0001111, AVESA.00001b.r3.3Cg0001670, AVESA.00001b.r3.3Cg0001733, AVESA.00001b.r3.3Dg0000604, AVESA.00001b.r3.3Dg0000683, AVESA.00001b.r3.4Ag0002452, AVESA.00001b.r3.4Cg0001064, AVESA.00001b.r3.4Cg0003489, AVESA.00001b.r3.5Ag0000322, AVESA.00001b.r3.6Ag0001065, AVESA.00001b.r3.6Cg0003038, AVESA.00001b.r3.6Dg0000755